Photosynthesis > calvin cycle > ribulose-1,5-bisphosphat carboxylase/oxygenase (RuBisCo) activity > RuBisCo assembly > auxiliary co-chaperone (CPN20)
Aegilops tauschii, MapMan bin assignment (PLAZA 5.0)

Identifier: 1.2.1.2.2
Parent bin: Photosynthesis > calvin cycle > ribulose-1,5-bisphosphat carboxylase/oxygenase (RuBisCo) activity > RuBisCo assembly

Genes assigned to this bin (2):
- AET5Gv20519600
- AET7Gv20423100
